MapMan bin: RNA biosynthesis > organelle machinery > RNA polymerase activities > plastid-encoded RNA polymerase (PEP) complex > essential co-factor components > component PAP8/TAC6
Species: Zostera marina
Database: MapMan bin assignment (PLAZA 5.0)
Identifier: 15.6.1.2.2.8
Parent bin: RNA biosynthesis > organelle machinery > RNA polymerase activities > plastid-encoded RNA polymerase (PEP) complex > essential co-factor components

Genes assigned to this bin (1):
- Zosma03g13300
